L-histidine degradation into L-glutamate in Nonomuraea aridisoli

Class: Amino-acid degradation. Proteins placed by automatic annotation (unreviewed entries).

Sub-pathway: N-formimidoyl-L-glutamate from L-histidine
Step 1 of 3: histidine ammonia-lyase (EC 4.3.1.3). Genes: hutH (C1J01_12235, A0A2W2EA78)
  L-histidine = trans-urocanate + NH4(+) [RHEA:21232]
Step 2 of 3: urocanate hydratase (EC 4.2.1.49). Genes: hutU (C1J01_13075, A0A2W2FWE4)
  4-imidazolone-5-propanoate = trans-urocanate + H2O [RHEA:13101]
Step 3 of 3: imidazolonepropionase (EC 3.5.2.7). Genes: hutI (C1J01_13035, A0A2W2E4F2)
  4-imidazolone-5-propanoate + H2O = N-formimidoyl-L-glutamate [RHEA:23660]
